Gut microbiome atlas model msp_0998: Lysine degradation
Organism: unclassified Candidatus Gastranaerophilales (metagenomic species pangenome msp_0998)
4 reactions.
The model file names no subsystems; reactions are grouped by the subsystem or pathway that their identifiers have in BiGG, VMH, KEGG or MetaCyc, so a group may be only a fragment of its pathway.

1. L-Lysine carboxy-lyase, EC 4.1.1.18
   L-Lysine + H+ -> CO2 + Cadaverine  (cytosol)

2. Butanoyl-CoA:acetoacetate CoA-transferase, EC 2.8.3.9
   Butyryl-CoA + Acetoacetate <-> Butyrate + Acetoacetyl-CoA  (cytosol)

3. 4-Trimethylammoniobutanal:NAD+ 1-oxidoreductase, EC 1.2.1.3, 1.2.1.47
   H2O + NAD + 4-Trimethylammoniobutanal -> NADH + 2 H+ + gamma-butyrobetaine  (cytosol)

4. 5,10-Methylenetetrahydrofolate:glycine hydroxymethyltransferase, EC 2.1.2.1, 4.1.2.-
   Glycine + 4-Trimethylammoniobutanal <-> 3-Hydroxy-N6,N6,N6-trimethyl-L-lysine  (cytosol)